Phenylalanine metabolism in Lachancea fermentati
Subsystem of ecModel_batch_curated (Yeast-Species-GEMs, ec_Lachancea_fermentati_GEM), a genome-scale metabolic model of Lachancea fermentati. It holds 30 reactions and 16 genes.

1. aldehyde dehydrogenase (3-aminopropanal, NAD) (r_0172), EC 1.2.1.3
   3-aminopropanal + H2O + NAD -> beta-alanine + 2 H+ + NADH  (cytoplasm)
   Genes: A0A1G4MDK2_LACFM or A0A1G4M9Y4_LACFM or A0A1G4MDP3_LACFM

2. acetaldehyde dehydrogenase (r_2116), EC 1.2.1.3
   acetaldehyde + H2O + NAD -> acetate + H+ + NADH  (cytoplasm)
   Genes: A0A1G4MIB6_LACFM or A0A1G4MDK2_LACFM or A0A1G4MIB6_LACFM or A0A1G4M7Q9_LACFM or A0A1G4M9Y4_LACFM or A0A1G4MDP3_LACFM or A0A1G4MC91_LACFM

3. 2-aminoadipate transaminase (r_0018), EC 2.6.1.39, 2.6.1.57, 2.6.1.7
   2-oxoadipic acid + L-glutamate -> 2-oxoglutarate + L-2-aminoadipate  (cytoplasm)
   Genes: A0A1G4MKC8_LACFM or A0A1G4MG74_LACFM or A0A1G4MF37_LACFM

4. phenylalanine transaminase (r_0851), EC 2.6.1.39, 2.6.1.57
   2-oxoglutarate + L-phenylalanine -> keto-phenylpyruvate + L-glutamate  (cytoplasm)
   Genes: A0A1G4MG74_LACFM

5. phenylpyruvate decarboxylase (r_0854), EC 4.1.1.43
   H+ + keto-phenylpyruvate -> CO2 + phenylacetaldehyde  (cytoplasm)
   Genes: A0A1G4M8V1_LACFM or A0A1G4MEG7_LACFM

6. aldehyde dehydrogenase (phenylacetaldehyde, NAD) (r_0185), EC 1.2.1.3
   H2O + NAD + phenylacetaldehyde -> 2 H+ + NADH + phenylacetic acid  (cytoplasm)
   Genes: A0A1G4MDK2_LACFM or A0A1G4MDP3_LACFM

7. tryptophan transaminase (r_2118), EC 2.6.1.57, 2.6.1.7
   keto-phenylpyruvate + L-tryptophan -> indole-3-pyruvate + L-phenylalanine  (cytoplasm)
   Genes: A0A1G4MJI1_LACFM or A0A1G4MI54_LACFM

8. phenylalanine transaminase (r_2117), EC 2.6.1.57, 2.6.1.7
   L-phenylalanine + pyruvate -> keto-phenylpyruvate + L-alanine  (cytoplasm)
   Genes: A0A1G4MJI1_LACFM or A0A1G4MI54_LACFM

9. phenylalanine transaminase (reversible) (r_0851_REV), EC 2.6.1.39, 2.6.1.57
   keto-phenylpyruvate + L-glutamate -> 2-oxoglutarate + L-phenylalanine  (cytoplasm)
   Genes: A0A1G4MG74_LACFM

10. tryptophan transaminase (r_1056), EC 2.6.1.39, 2.6.1.57
   2-oxoglutarate + L-tryptophan -> indole-3-pyruvate + L-glutamate  (cytoplasm)
   Genes: A0A1G4MG74_LACFM

11. histidinol-phosphate transaminase (r_0538), EC 2.6.1.9
   3-(imidazol-4-yl)-2-oxopropyl dihydrogen phosphate + L-glutamate -> 2-oxoglutarate + L-histidinol phosphate  (cytoplasm)
   Genes: A0A1G4MDS7_LACFM

12. 2-aminoadipate transaminase (reversible) (r_0018_REV), EC 2.6.1.39, 2.6.1.57, 2.6.1.7
   2-oxoglutarate + L-2-aminoadipate -> 2-oxoadipic acid + L-glutamate  (cytoplasm)
   Genes: A0A1G4MKC8_LACFM or A0A1G4MG74_LACFM or A0A1G4MF37_LACFM

13. tyrosine transaminase (r_1063), EC 2.6.1.39, 2.6.1.57
   3-(4-hydroxyphenyl)pyruvate + L-glutamate -> 2-oxoglutarate + L-tyrosine  (cytoplasm)
   Genes: A0A1G4MG74_LACFM

14. tyrosine transaminase (reversible) (r_1063_REV), EC 2.6.1.39, 2.6.1.57
   2-oxoglutarate + L-tyrosine -> 3-(4-hydroxyphenyl)pyruvate + L-glutamate  (cytoplasm)
   Genes: A0A1G4MG74_LACFM

15. tyrosine transaminase (r_2119), EC 2.6.1.57, 2.6.1.7
   3-(4-hydroxyphenyl)pyruvate + L-alanine -> L-tyrosine + pyruvate  (cytoplasm)
   Genes: A0A1G4MJI1_LACFM or A0A1G4MI54_LACFM

16. tyrosine transaminase (reversible) (r_2119_REV), EC 2.6.1.57, 2.6.1.7
   L-tyrosine + pyruvate -> 3-(4-hydroxyphenyl)pyruvate + L-alanine  (cytoplasm)
   Genes: A0A1G4MJI1_LACFM or A0A1G4MI54_LACFM

17. phenylalanine transaminase (reversible) (r_2117_REV), EC 2.6.1.57, 2.6.1.7
   keto-phenylpyruvate + L-alanine -> L-phenylalanine + pyruvate  (cytoplasm)
   Genes: A0A1G4MJI1_LACFM or A0A1G4MI54_LACFM

18. aspartate transaminase (reversible) (arm) (arm_r_0216_REV)
   L-glutamate + oxaloacetate -> pmet_r_0216_REV  (cytoplasm)
   Genes: A0A1G4MA93_LACFM or A0A1G4MEY4_LACFM

19. aspartate transaminase (reversible) (No1) (r_0216_REVNo1)
   4.8393e-07 prot_A0A1G4MA93 + pmet_r_0216_REV -> 2-oxoglutarate + L-aspartate  (cytoplasm)
   Genes: A0A1G4MA93_LACFM

20. aspartate transaminase (arm) (arm_r_0216)
   2-oxoglutarate + L-aspartate -> pmet_r_0216  (cytoplasm)
   Genes: A0A1G4MA93_LACFM or A0A1G4MEY4_LACFM

21. aspartate transaminase (No1) (r_0216No1)
   pmet_r_0216 + 8.6266e-07 prot_A0A1G4MA93 -> L-glutamate + oxaloacetate  (cytoplasm)
   Genes: A0A1G4MA93_LACFM

22. aspartate transaminase (No2) (r_0216No2)
   pmet_r_0216 + 8.6266e-07 prot_A0A1G4MEY4 -> L-glutamate + oxaloacetate  (cytoplasm)
   Genes: A0A1G4MEY4_LACFM

23. L-erythro-4-hydroxyglutamate:2-oxoglutarate aminotransferase (No1) (r_0681No1)
   2-oxoglutarate + erythro-4-hydroxy-L-glutamic acid + 8.6266e-07 prot_A0A1G4MA93 -> 4-hydroxy-2-oxoglutarate + L-glutamate  (cytoplasm)
   Genes: A0A1G4MA93_LACFM

24. aspartate transaminase (reversible) (No2) (r_0216_REVNo2)
   4.8393e-07 prot_A0A1G4MEY4 + pmet_r_0216_REV -> 2-oxoglutarate + L-aspartate  (cytoplasm)
   Genes: A0A1G4MEY4_LACFM

25. aspartate transaminase (No1) (r_0217No1)
   L-glutamate [mitochondrion] + oxaloacetate [mitochondrion] + 4.8393e-07 prot_A0A1G4MEY4 [cytoplasm] -> 2-oxoglutarate [mitochondrion] + L-aspartate [mitochondrion]
   Genes: A0A1G4MEY4_LACFM

26. L-erythro-4-hydroxyglutamate:2-oxoglutarate aminotransferase (No1) (r_0682No1)
   2-oxoglutarate [mitochondrion] + erythro-4-hydroxy-L-glutamic acid [mitochondrion] + 8.6266e-07 prot_A0A1G4MEY4 [cytoplasm] -> 4-hydroxy-2-oxoglutarate [mitochondrion] + L-glutamate [mitochondrion]
   Genes: A0A1G4MEY4_LACFM

27. aspartate transaminase (No1) (r_0218No1)
   2-oxoglutarate [peroxisome] + L-aspartate [peroxisome] + 8.6266e-07 prot_A0A1G4MA93 [cytoplasm] -> L-glutamate [peroxisome] + oxaloacetate [peroxisome]
   Genes: A0A1G4MA93_LACFM

28. tyrosine transaminase (No1) (r_1065No1)
   3-(4-hydroxyphenyl)pyruvate [peroxisome] + L-glutamate [peroxisome] + 1.9841e-05 prot_A0A1G4MA93 [cytoplasm] -> 2-oxoglutarate [peroxisome] + L-tyrosine [peroxisome]
   Genes: A0A1G4MA93_LACFM

29. L-erythro-4-hydroxyglutamate:2-oxoglutarate aminotransferase (No1) (r_0683No1)
   2-oxoglutarate [peroxisome] + erythro-4-hydroxy-L-glutamic acid [peroxisome] + 8.6266e-07 prot_A0A1G4MA93 [cytoplasm] -> 4-hydroxy-2-oxoglutarate [peroxisome] + L-glutamate [peroxisome]
   Genes: A0A1G4MA93_LACFM

30. aspartate transaminase (reversible) (No1) (r_0218_REVNo1)
   L-glutamate [peroxisome] + oxaloacetate [peroxisome] + 4.8393e-07 prot_A0A1G4MA93 [cytoplasm] -> 2-oxoglutarate [peroxisome] + L-aspartate [peroxisome]
   Genes: A0A1G4MA93_LACFM

Genes: A0A1G4MKC8_LACFM, A0A1G4MG74_LACFM, A0A1G4MF37_LACFM, A0A1G4MDK2_LACFM, A0A1G4M9Y4_LACFM, A0A1G4MDP3_LACFM, A0A1G4MDS7_LACFM, A0A1G4M8V1_LACFM, A0A1G4MEG7_LACFM, A0A1G4MIB6_LACFM, A0A1G4M7Q9_LACFM, A0A1G4MC91_LACFM, A0A1G4MJI1_LACFM, A0A1G4MI54_LACFM, A0A1G4MA93_LACFM, A0A1G4MEY4_LACFM